Peptide metabolism in Fructobacillus durionis DSM 19113
Subsystem of AGORA2 Fructobacillus durionis DSM 19113, a genome-scale metabolic model of Fructobacillus durionis DSM 19113, version 2.01. It holds 18 reactions and 2 genes.

reaction | equation | compartment | EC | gene rule | PMID
ALAASP1c: Hydrolysis of L-alanyl-L-aspartate | L-alanyl-L-aspartate + H2O <=> L-alanine + L-aspartate | cytosol | 3.4.11.23 | BMZ93_RS03220 or BMZ93_RS01455 | -
ALAGLN1c: Hydrolysis of L-alanyl-L-glutamine | L-alanyl-L-glutamine + H2O <=> L-alanine + L-glutamine | cytosol | 3.4.11.23 | BMZ93_RS03220 or BMZ93_RS01455 | -
ALAGLU1c: Hydrolysis of L-alanyl-L-glutamate | L-alanyl-L-glutamate + H2O <=> L-alanine + L-glutamate | cytosol | 3.4.11.23 | BMZ93_RS03220 or BMZ93_RS01455 | -
ALAGLY1c: Hydrolysis of L-alanylglycine | L-alanylglycine + H2O <=> L-alanine + Glycine | cytosol | 3.4.11.23 | BMZ93_RS03220 or BMZ93_RS01455 | -
ALAHIS1c: Hydrolysis of L-alanyl-L-histidine | L-alanyl-L-histidine + H2O <=> L-alanine + L-histidine | cytosol | 3.4.11.23 | BMZ93_RS03220 or BMZ93_RS01455 | -
ALALEU1c: Hydrolysis of L-alanyl-L-leucine | L-alanyl-L-leucine + H2O <=> L-alanine + L-leucine | cytosol | 3.4.11.23 | BMZ93_RS03220 or BMZ93_RS01455 | -
ALATHR1c: Hydrolysis of L-alanyl-L-threonine | L-alanyl-L-threonine + H2O <=> L-alanine + L-threonine | cytosol | 3.4.11.23 | BMZ93_RS03220 or BMZ93_RS01455 | -
METALA1c: Hydrolysis of L-methionyl-L-alanine | H2O + L-methionyl-L-alanine <=> L-alanine + L-methionine | cytosol | 3.4.11.23 | BMZ93_RS03220 or BMZ93_RS01455 | -
GLYMET1c: Hydrolysis of Glycyl-L-methionine | Glycyl-L-methionine + H2O <=> Glycine + L-methionine | cytosol | 3.4.11.23 | BMZ93_RS03220 or BMZ93_RS01455 | -
GLYASN1c: Hydrolysis of Glycyl-L-asparagine | Glycyl-L-asparagine + H2O <=> L-asparagine + Glycine | cytosol | 3.4.11.23 | BMZ93_RS03220 or BMZ93_RS01455 | -
GLYASP1c: Hydrolysis of Glycyl-L-aspartate | Glycyl-L-aspartate + H2O <=> L-aspartate + Glycine | cytosol | 3.4.11.23 | BMZ93_RS03220 or BMZ93_RS01455 | -
GLYGLN1c: Hydrolysis of Glycyl-L-glutamine | Glycyl-L-glutamine + H2O <=> L-glutamine + Glycine | cytosol | 3.4.11.23 | BMZ93_RS03220 or BMZ93_RS01455 | -
GLYGLU1c: Hydrolysis of Glycyl-L-glutamate | Glycyl-L-glutamate + H2O <=> L-glutamate + Glycine | cytosol | 3.4.11.23 | BMZ93_RS03220 or BMZ93_RS01455 | -
GLYLEUHYDROc: Hydrolysis of Glycylleucine | Glycylleucine + H2O <=> Glycine + L-leucine | cytosol | 3.4.11.2 | BMZ93_RS03220 or BMZ93_RS01455 | -
GLYPHEHYc: Hydrolysis of Glycylphenylalanine | Glycylphenylalanine + H2O <=> Glycine + L-phenylalanine | cytosol | 3.4.11.2 | BMZ93_RS03220 or BMZ93_RS01455 | -
GLYPROPRO1c: Hydrolysis of Prolylglycine | Glycylproline + H2O <=> Glycine + L-proline | cytosol | 3.4.13.18 | BMZ93_RS03220 or BMZ93_RS01455 | -
GLYTYR1c: Hydrolysis of Glycyl-L-tyrosine | Glycyl-L-tyrosine + H2O <=> Glycine + L-tyrosine | cytosol | 3.4.11.23 | BMZ93_RS03220 or BMZ93_RS01455 | -
AMPTASEGC: Gly-Cys aminopeptidase | Gly-Cys + H2O => L-cysteine + Glycine | cytosol | - | BMZ93_RS03220 or BMZ93_RS01455 | -